LPS lipid A biosynthesis in Azospirillum doebereinerae

Class: Bacterial outer membrane biogenesis. Proteins placed by automatic annotation (unreviewed entries).

Member: UDP-N-acetylglucosamine diphosphorylase (EC 2.7.7.23); glucosamine-1-phosphate N-acetyltransferase (EC 2.3.1.157). Genes: glmU (EJ913_04560, A0A433JE20)
  N-acetyl-alpha-D-glucosamine 1-phosphate + UTP + H(+) = UDP-N-acetyl-alpha-D-glucosamine + diphosphate [RHEA:13509]
  alpha-D-glucosamine 1-phosphate + acetyl-CoA = N-acetyl-alpha-D-glucosamine 1-phosphate + CoA + H(+) [RHEA:13725]
Member: UDP-3-O-(3-hydroxymyristoyl)glucosamine N-acyltransferase (EC 2.3.1.191). Genes: lpxD (EJ913_02195, A0A3S0V3Z6)
  a UDP-3-O-[(3R)-3-hydroxyacyl]-alpha-D-glucosamine + a (3R)-hydroxyacyl-[ACP] = a UDP-2-N,3-O-bis[(3R)-3-hydroxyacyl]-alpha-D-glucosamine + holo-[ACP] + H(+) [RHEA:53836]
Member: lipid-A-disaccharide synthase (EC 2.4.1.182). Genes: lpxB (EJ913_20195, A0A433J538)
  a lipid X + a UDP-2-N,3-O-bis[(3R)-3-hydroxyacyl]-alpha-D-glucosamine = a lipid A disaccharide + UDP + H(+) [RHEA:67828]
